Organism: Psittacicella hinzii. Proteins placed by automatic annotation (unreviewed entries).

Sub-pathway: 5-phospho-alpha-D-ribose 1-diphosphate from D-ribose 5-phosphate (route I)
Step 1 of 1: ribose-phosphate diphosphokinase (EC 2.7.6.1). Genes: prs (CKF54_06095, A0A3A1Y306), prs (CKF58_06940, A0A3A1YDE5)
  D-ribose 5-phosphate + ATP = 5-phospho-alpha-D-ribose 1-diphosphate + AMP + H(+) [RHEA:15609]

Not placed at a step:
Member: phosphopentomutase (EC 5.4.2.7). Genes: deoB (CKF58_03065, A0A3A1YNZ9)
  alpha-D-ribose 1-phosphate = D-ribose 5-phosphate [RHEA:18793]
  2-deoxy-alpha-D-ribose 1-phosphate = 2-deoxy-D-ribose 5-phosphate [RHEA:27658]
Member: phosphopentomutase (EC 5.4.2.7). Genes: deoB (CKF54_00555, A0A3A1YAF0)
  2-deoxy-alpha-D-ribose 1-phosphate = 2-deoxy-D-ribose 5-phosphate [RHEA:27658]
  alpha-D-ribose 1-phosphate = D-ribose 5-phosphate [RHEA:18793]

Pathway: 5-phospho-alpha-D-ribose 1-diphosphate biosynthesis (metabolic intermediate biosynthesis) in Psittacicella hinzii.
